DNA replication in Coraliomargarita akajimensis DSM 45221

Class: Genetic information processing. Proteins placed by automatic annotation (unreviewed entries).

Member: ribonucleoside-diphosphate reductase (EC 1.17.4.1). Genes: Caka_1478 (D5EJ98), Caka_1479 (D5EJ99)
  a 2'-deoxyribonucleoside 5'-diphosphate + [thioredoxin]-disulfide + H2O = a ribonucleoside 5'-diphosphate + [thioredoxin]-dithiol [RHEA:23252]
